Chromatin organisation > post-translational histone modification > histone deacetylation > HD1 histone deacetylase family > class-I histone deacetylase activities > SNL-HDA19 histone deacetylase complex > associated component SAP18
Lotus japonicus, MapMan bin assignment (PLAZA 5.0)

Identifier: 12.3.2.1.1.2.3
Parent bin: Chromatin organisation > post-translational histone modification > histone deacetylation > HD1 histone deacetylase family > class-I histone deacetylase activities > SNL-HDA19 histone deacetylase complex

Genes assigned to this bin (1):
- Lj3g0004540
